Organism: Tarenaya hassleriana
Source: MapMan bin assignment (PLAZA 5.0)

Genes assigned to this bin (4):
THA.LOC104818264, THA.LOC104798600, THA.LOC104821402, THA.LOC104813864

MapMan bin: Protein biosynthesis > ribosome biogenesis > small ribosomal subunit (SSU) > SSU proteome > component RPS20
Identifier: 17.1.3.1.22
Parent bin: Protein biosynthesis > ribosome biogenesis > small ribosomal subunit (SSU) > SSU proteome
